Fatty acid beta-oxidation in Flavobacterium flevense

Class: Lipid metabolism. Proteins placed by automatic annotation (unreviewed entries).

Member: 3-hydroxyacyl-CoA dehydrogenase (EC 1.1.1.35). Genes: FFL01_14350 (A0A4Y4AUL7)
  a (3S)-3-hydroxyacyl-CoA + NAD(+) = a 3-oxoacyl-CoA + NADH + H(+) [RHEA:22432]
